Organism: Oryza brachyantha
Source: MapMan bin assignment (PLAZA 5.0)

Genes assigned to this bin (1):
- LOC102701124 (AP-4 complex subunit epsilon)

MapMan bin: Vesicle trafficking > post-Golgi trafficking > clathrin coated vesicle (CCV) machinery > AP-4 vacuole cargo adaptor complex > large subunit epsilon (AP4E)
Identifier: 22.3.1.5.1
Parent bin: Vesicle trafficking > post-Golgi trafficking > clathrin coated vesicle (CCV) machinery > AP-4 vacuole cargo adaptor complex
